16bestgem Scytosiphon promiscuus MALE: purine nucleobases degradation II (anaerobic)
Organism: Scytosiphon promiscuus
13 reactions and 20 genes.

1. formimidoyltetrahydrofolate cyclodeaminase (4.3.1.4-RXN)
   5-formimidoyltetrahydrofolate + 2 H+ ⇌ ammonium + a 5,10-methenyltetrahydrofolate  (cytosol)
   Genes: S_promiscuus_M_contig13_2391_1

2. 5,10-Methenyltetrahydrofolate 5-hydrolase(decyclizing) (METHENYLTHFCYCLOHYDRO-RXN)
   a 5,10-methenyltetrahydrofolate + H2O ⇌ an N10-formyltetrahydrofolate + H+  (cytosol)
   Genes: (S_promiscuus_M_contig38_11764_1) or (S_promiscuus_M_contig4_12437_1) or (S_promiscuus_M_contig11_1699_1) or (S_promiscuus_M_contig5_14836_1)

3. 10-Formyltetrahydrofolate amidohydrolase (FORMYLTHFDEFORMYL-RXN)
   an N10-formyltetrahydrofolate + H2O → H+ + a tetrahydrofolate + formate  (cytosol)
   Genes: S_promiscuus_M_contig44_13529_1

4. 5,10-Methylenetetrahydrofolate:glycine hydroxymethyltransferase (GLYOHMETRANS-RXN)
   L-serine + a tetrahydrofolate ⇌ glycine + a 5,10-methylenetetrahydrofolate + H2O  (cytosol)
   Genes: (S_promiscuus_M_contig26_7518_1) or (S_promiscuus_M_contig4_12248_1) or (S_promiscuus_M_contig56_15695_1)

5. 5,10-methylenetetrahydrofolate:NADP+ oxidoreductase (METHYLENETHFDEHYDROG-NADP-RXN)
   a 5,10-methylenetetrahydrofolate + NADP+ ⇌ a 5,10-methenyltetrahydrofolate + NADPH  (cytosol)
   Genes: (S_promiscuus_M_contig4_12437_1) or (S_promiscuus_M_contig38_11764_1) or (S_promiscuus_M_contig26_7663_1) or (S_promiscuus_M_contig11_1699_1) or (S_promiscuus_M_contig5_14836_1)

6. Guanine aminohydrolase (GUANINE-DEAMINASE-RXN)
   H+ + H2O + guanine → ammonium + xanthine  (cytosol)
   Genes: (S_promiscuus_M_contig20_5814_1) or (S_promiscuus_M_contig19_4704_1) or (S_promiscuus_M_contig23_6876_1)

7. xanthine:NAD+ oxidoreductase (RXN0-901)
   xanthine + NAD+ + H2O ⇌ urate + NADH + H+  (cytosol)
   Genes: (S_promiscuus_M_contig17_3794_1 and S_promiscuus_M_contig17_3793_1) or (S_promiscuus_M_contig9_18755_1)

8. Acetyl-CoA:orthophosphate acetyltransferase (PHOSACETYLTRANS-RXN)
   phosphate + acetyl-CoA ⇌ acetyl phosphate + CoA  (cytosol)
   Genes: (S_promiscuus_M_contig52_15315_1) or (S_promiscuus_M_contig22_6550_1)

9. RXN-15124
   2-aminoprop-2-enoate → 2-iminopropanoate  (cytosol)

10. RXN-15127
   2-iminopropanoate + H2O → pyruvate + ammonium  (cytosol)
   Genes: (S_promiscuus_M_contig8_18474_1) or (S_promiscuus_M_contig41_12975_1)

11. RXN-8751
   hypoxanthine + H2O + NAD+ ⇌ 6,8-dihydroxypurine + NADH + H+  (cytosol)
   Genes: (S_promiscuus_M_contig17_3794_1 and S_promiscuus_M_contig17_3793_1) or (S_promiscuus_M_contig9_18755_1)

12. RXN-8752
   6,8-dihydroxypurine + H2O + NAD+ → urate + NADH + H+  (cytosol)
   Genes: (S_promiscuus_M_contig17_3794_1 and S_promiscuus_M_contig17_3793_1) or (S_promiscuus_M_contig9_18755_1)

13. RXN-8753
   purine + H2O + NAD+ → 8-hydroxypurine + NADH + H+  (cytosol)
   Genes: (S_promiscuus_M_contig17_3794_1 and S_promiscuus_M_contig17_3793_1) or (S_promiscuus_M_contig9_18755_1)